Arginine degradation

Organism: Solanum lycopersicum
Source: Plant Reactome R-SLY-1119289; GO: obsolete L-arginine catabolic process to proline via ornithine (GO:0010121)

Inferred computationally, by protein orthology, from the curated rice pathway; names of forms and residue numbers follow that pathway's proteins.

Parent pathway: Amino acid biosynthesis

Steps, following the curated links (steps without a link are placed after those that make their inputs):

Step 1: Conversion of arginine to ornithine
Inputs: H2O + L-Arg
Outputs: Urea + L-Orn
Compartment: mitochondrial matrix
Enzyme or catalyst: ARG1, arginase activity (EC 3.5.3.1)
Where:
  L-Arg = L-argininium(1+)
  L-Orn = L-ornithinium(1+)
Next: step 2

Step 2: Conversion of ornithine to glutamate g-semialdehyde
Inputs: L-Orn + 2OG
Outputs: L-Glu5S + L-Glu
Compartment: mitochondrial matrix
Enzyme or catalyst: OAT, L-ornithine transaminase activity (EC 2.6.1.13)
Where:
  2OG = 2-oxoglutarate(2-)
  L-Glu5S = L-glutamic 5-semialdehyde zwitterion
  L-Glu = L-glutamate(1-)

Step 3: Conversion of P5C to L-Pro
Inputs: 1PYR-5COOH + NAD(P)H + H+
Outputs: L-Pro + NAD(P)+
Compartment: cytosol
Enzyme or catalyst: LOC101261090, pyrroline-5-carboxylate reductase activity (EC 1.5.1.2)
Where:
  1PYR-5COOH = (S)-1-pyrroline-5-carboxylate
  L-Pro = L-proline zwitterion

Step 4: Conversion of P5C to glutamate
Inputs: 1PYR-5COOH + NAD+
Outputs: NADH + H+ + L-Glu
Compartment: mitochondrial matrix
Enzyme or catalyst: ADH12A1, L-glutamate gamma-semialdehyde dehydrogenase (NAD+) activity (EC 1.2.1.88)

Members (4): ADH12A1, ARG1, LOC101261090, OAT